# Thiamine metabolism - Marinomonas rhizomae
KEGG pathway mrhi00730
Organism: Marinomonas rhizomae (Prokaryotes > Bacteria > other Gammaproteobacteria > Marinomonas)
Derived from the reference map by orthology, which does not show that the pathway is active here.
Only part of this genome's gene assignments is listed here.
Class: Metabolism > Metabolism of cofactors and vitamins

Thiamine salvage pathway, HMP/HET => TMP (module M00899, complete in this genome):
Step 1: 5-(2-Hydroxyethyl)-4-methylthiazole => 4-Methyl-5-(2-phosphooxyethyl)thiazole. ATP + 5-(2-Hydroxyethyl)-4-methylthiazole <=> ADP + 4-Methyl-5-(2-phosphooxyethyl)thiazole (R04448, EC 2.7.1.50). Catalysed by hydroxyethylthiazole kinase: thiM (KDW99_18905).
Step 2: New starting compound: 4-Amino-5-hydroxymethyl-2-methylpyrimidine => 4-Amino-2-methyl-5-(phosphooxymethyl)pyrimidine. ATP + 4-Amino-5-hydroxymethyl-2-methylpyrimidine <=> ADP + 4-Amino-2-methyl-5-(phosphooxymethyl)pyrimidine (R03471, EC 2.7.1.49). Catalysed by hydroxymethylpyrimidine/phosphomethylpyrimidine kinase: thiD (KDW99_18930); hydroxymethylpyrimidine kinase / phosphomethylpyrimidine kinase / thiamine-phosphate diphosphorylase: thiE (KDW99_10990).
Step 3: 4-Amino-2-methyl-5-(phosphooxymethyl)pyrimidine => 4-Amino-5-hydroxymethyl-2-methylpyrimidine diphosphate. ATP + 4-Amino-2-methyl-5-(phosphooxymethyl)pyrimidine <=> ADP + 4-Amino-5-hydroxymethyl-2-methylpyrimidine diphosphate (R04509, EC 2.7.4.7). Catalysed by hydroxymethylpyrimidine/phosphomethylpyrimidine kinase: thiD; hydroxymethylpyrimidine kinase / phosphomethylpyrimidine kinase / thiamine-phosphate diphosphorylase: thiE.
Step 4: 4-Amino-5-hydroxymethyl-2-methylpyrimidine diphosphate + 4-Methyl-5-(2-phosphooxyethyl)thiazole => Thiamin monophosphate. 4-Amino-5-hydroxymethyl-2-methylpyrimidine diphosphate + 4-Methyl-5-(2-phosphooxyethyl)thiazole <=> Diphosphate + Thiamin monophosphate (R03223, EC 2.5.1.3). Catalysed by thiamine-phosphate pyrophosphorylase: thiE (KDW99_18900); hydroxymethylpyrimidine kinase / phosphomethylpyrimidine kinase / thiamine-phosphate diphosphorylase: thiE.

Thiamine biosynthesis, prokaryotes, AIR (+ DXP/tyrosine) => TMP/TPP (module M00127, partly present):
Step 1: Sulfur-carrier protein => Adenylyl-[sulfur-carrier protein]. Reaction R07459.
Step 2: Adenylyl-[sulfur-carrier protein] => Thiocarboxy-[sulfur-carrier protein]. [Enzyme]-S-sulfanylcysteine + Adenylyl-[sulfur-carrier protein] + Reduced acceptor <=> AMP + Thiocarboxy-[sulfur-carrier protein] + [Enzyme]-cysteine + Acceptor (R07461, EC 2.8.1.4). Catalysed by tRNA uracil 4-sulfurtransferase: thiI (KDW99_17495).
Step 3: New starting compound: L-Tyrosine => Iminoglycine. L-Tyrosine + S-Adenosyl-L-methionine + Reduced acceptor <=> Iminoglycine + 4-Cresol + 5'-Deoxyadenosine + L-Methionine + Acceptor (R10246, EC 4.1.99.19). Catalysed by 2-iminoacetate synthase: thiH (KDW99_10975).
Step 4: 1-Deoxy-D-xylulose 5-phosphate + Iminoglycine + Thiocarboxy-[sulfur-carrier protein] => 2-[(2R,5Z)-2-Carboxy-4-methylthiazol-5(2H)-ylidene]ethyl phosphate. 1-Deoxy-D-xylulose 5-phosphate + Iminoglycine + Thiocarboxy-[sulfur-carrier protein] <=> 2-[(2R,5Z)-2-Carboxy-4-methylthiazol-5(2H)-ylidene]ethyl phosphate + Sulfur-carrier protein + 2 H2O (R10247, EC 2.8.1.10). Catalysed by thiazole synthase: KDW99_10980.
Step 5: 2-[(2R,5Z)-2-Carboxy-4-methylthiazol-5(2H)-ylidene]ethyl phosphate => 2-(2-Carboxy-4-methylthiazol-5-yl)ethyl phosphate. Reaction R09977.
Step 6: New starting compound: Aminoimidazole ribotide => 4-Amino-2-methyl-5-(phosphooxymethyl)pyrimidine. Aminoimidazole ribotide + S-Adenosyl-L-methionine <=> 4-Amino-2-methyl-5-(phosphooxymethyl)pyrimidine + 5'-Deoxyadenosine + L-Methionine + Formate + CO (R03472, EC 4.1.99.17). Catalysed by phosphomethylpyrimidine synthase: thiC (KDW99_10995).
Step 7: 4-Amino-2-methyl-5-(phosphooxymethyl)pyrimidine => 4-Amino-5-hydroxymethyl-2-methylpyrimidine diphosphate. Reaction R04509 (thiD, thiE), as in step 3 of module M00899.
Step 8: 4-Amino-5-hydroxymethyl-2-methylpyrimidine diphosphate + 2-(2-Carboxy-4-methylthiazol-5-yl)ethyl phosphate => Thiamin monophosphate. 4-Amino-5-hydroxymethyl-2-methylpyrimidine diphosphate + 2-(2-Carboxy-4-methylthiazol-5-yl)ethyl phosphate <=> Thiamin monophosphate + Diphosphate + CO2 (R10712, EC 2.5.1.3). Catalysed by thiamine-phosphate pyrophosphorylase: thiE; hydroxymethylpyrimidine kinase / phosphomethylpyrimidine kinase / thiamine-phosphate diphosphorylase: thiE.
Step 9: Thiamin monophosphate => Thiamin diphosphate. ATP + Thiamin monophosphate <=> ADP + Thiamin diphosphate (R00617, EC 2.7.4.16). Catalysed by thiamine-monophosphate kinase: thiL (KDW99_18365).

Further reactions:
- Thiamin monophosphate => Thiamine. Thiamin monophosphate + H2O <=> Thiamine + Orthophosphate (R02135, EC 3.1.3.100). Catalysed by ribosome biogenesis GTPase / thiamine phosphate phosphatase: rsgA (KDW99_06475), rsgA (KDW99_12060), rsgA (KDW99_17435).
- Thiamin diphosphate => Thiamin monophosphate. Thiamin diphosphate + H2O <=> Thiamin monophosphate + Orthophosphate (R00615, EC 3.6.1.-). Catalysed by ribosome biogenesis GTPase / thiamine phosphate phosphatase: rsgA.
- Thiamin diphosphate => Thiamin triphosphate. Thiamin diphosphate + ADP <=> Thiamin triphosphate + AMP (R11319, EC 2.7.4.3). Catalysed by adenylate kinase: adk (KDW99_05370).
- Thiamine => 4-Amino-5-hydroxymethyl-2-methylpyrimidine + 5-(2-Hydroxyethyl)-4-methylthiazole. Thiamine + H2O <=> 4-Amino-5-hydroxymethyl-2-methylpyrimidine + 5-(2-Hydroxyethyl)-4-methylthiazole + H+ (R02133, EC 3.5.99.2). Catalysed by thiaminase (transcriptional activator TenA): tenA (KDW99_18910).
- 4-Amino-5-aminomethyl-2-methylpyrimidine => 4-Amino-5-hydroxymethyl-2-methylpyrimidine. 4-Amino-5-aminomethyl-2-methylpyrimidine + H2O <=> 4-Amino-5-hydroxymethyl-2-methylpyrimidine + Ammonia (R09993, EC 3.5.99.2). Catalysed by thiaminase (transcriptional activator TenA): tenA.
- D-Glyceraldehyde 3-phosphate + Pyruvate => 1-Deoxy-D-xylulose 5-phosphate. Pyruvate + D-Glyceraldehyde 3-phosphate <=> 1-Deoxy-D-xylulose 5-phosphate + CO2 (R05636, EC 2.2.1.7). Catalysed by 1-deoxy-D-xylulose-5-phosphate synthase: dxs (KDW99_05025).

Modules complete in this genome:
- Thiamine salvage pathway, HMP/HET => TMP (M00899)
